Organism: Manihot esculenta
Source: MapMan bin assignment (MapMan store resource 540)

Genes assigned to this bin (1):
- LOC110620394 (DNA-3-methyladenine glycosylase)

MapMan bin: DNA damage response > base excision repair (BER) > methyladenine-DNA glycosylase (MAG)
Identifier: 14.5.3
Parent bin: DNA damage response > base excision repair (BER)
